Peptidoglycan recycling in Sulfuritortus calidifontis

Class: Cell wall biogenesis. Proteins placed by automatic annotation (unreviewed entries).

Member: anhydro-N-acetylmuramic acid kinase (EC 2.7.1.170). Genes: anmK (EDC61_1047, A0A4R3JYZ3)
  1,6-anhydro-N-acetyl-beta-muramate + ATP + H2O = N-acetyl-D-muramate 6-phosphate + ADP + H(+) [RHEA:24952]
Member: UDP-N-acetylmuramate L-alanyl-gamma-D-glutamyl-meso-2,6-diaminoheptanedioate ligase (EC 6.3.2.45). Genes: mpl (EDC61_12035, A0A4R3JRD9)
  UDP-N-acetyl-alpha-D-muramate + L-alanyl-gamma-D-glutamyl-meso-2,6-diaminopimelate + ATP = UDP-N-acetyl-alpha-D-muramoyl-L-alanyl-gamma-D-glutamyl-meso-2,6-diaminopimelate + ADP + phosphate + H(+) [RHEA:29563]
Other members. Genes: nagZ (EDC61_102196, A0A4R3K0Q5)
